One subsystem of EMBL GEMs Streptomyces griseoruber NRRL B 1818, a genome-scale metabolic model of Streptomyces griseoruber NRRL B 1818: 3 reactions and 6 genes.
The model file names no subsystems; reactions are grouped by the subsystem or pathway that their identifiers have in BiGG, VMH, KEGG or MetaCyc, so a group may be only a fragment of its pathway.

reaction | equation | compartment | EC | gene rule | PMID
Amidase | H2O + Acetamide -> Acetate + Ammonium | cytosol | 3.5.1.4 | WP_055636015.1 | -
Choline dehydrogenase | Choline + Nicotinamide adenine dinucleotide -> Betaine aldehyde + H+ + Nicotinamide adenine dinucleotide - reduced | cytosol | 1.1.1.1 | WP_055631493.1 or WP_055634573.1 or WP_055636416.1 | -
D amino acid oxidase | D-Alanine + H2O + O2 -> Hydrogen peroxide + Ammonium + Pyruvate | cytosol | 1.4.3.3 | WP_055633337.1 or WP_055635862.1 | -

Subsystem: Other Amino Acid Metabolism